Organism: Mus musculus (translated from human by orthology)
Evidence: text mining, prediction, high-throughput screens or automatic expansion of pathway diagrams; not curated as such by hand

Text-mined or predicted regulation:
Transcription factors without a cited paper, each regulates transcription of [this gene product]: Ctcf, Egr1, Ets1, Foxa1, Mitf, Stat1, Znf263 [PAZAR, DoRothEA confidence D]; Ep300 [ENCODE-distal]

Target: Tubb4a
Identifier: Q9D6F9
Protein name: Tubulin beta-4A chain